Osmoregulated periplasmic glucan (OPG) biosynthesis in Methylorubrum populi BJ001

Class: Glycan metabolism. Proteins placed by automatic annotation (unreviewed entries).

Other members. Genes: Mpop_3961 (B1ZAN2), Mpop_2973 (B1ZFH5), Mpop_2007 (B1ZKH8)
